Collagen degradation

Organism: Canis familiaris
Source: Reactome R-CFA-1442490; GO: collagen catabolic process (GO:0030574)

Inferred computationally, by protein orthology, from the curated human pathway; names of forms and residue numbers follow that pathway's proteins.

Evidence (PubMed): 12887053, 2477190, 6270089, 15257288, 1666905, 15588825, 12079342, 18073209, 10074939, 8999957, 12801404, 20394413, 18644377, 3038863, 11076937, 12353914, 3282560, 9818170, 21087458, 8576151

Part of: Degradation of the extracellular matrix

Steps, following the curated links (steps without a link are placed after those that make their inputs):

Reaction 1: Collagen type II degradation by MMP1,3,8,13,PRSS2
Inputs: Collagen type II fibril
Outputs: Cleaved collagen type II fibril
Compartment: extracellular region
Enzyme or catalyst: MMP1,3,8,13, PRSS2, serine-type endopeptidase activity (EC 3.4.21.-)
Where:
  MMP1,3,8,13, PRSS2 = any of MMP1(100-469), MMP8, MMP13, MMP3(100-477), PRSS2(24-247)
Evidence (PubMed): 2005102, 6270089, 3038863, 8609233, 16192646, 9119997, 8576151
Followed by: step 10

Reaction 2: Collagen type II degradation by MMP15
Inputs: Collagen type II fibril
Outputs: Cleaved collagen type II fibril
Compartment: extracellular region
Enzyme or catalyst: MMP15 [plasma membrane], metalloendopeptidase activity (EC 3.4.24.-)
Evidence (PubMed): 8999957, 12801404, 16825197
Followed by: step 10

Reaction 3: Collagen type III degradation by MMP1,8,9,13
Inputs: Collagen type III fibril
Outputs: Cleaved collagen type III fibril
Compartment: extracellular region
Enzyme or catalyst: MMP1,8,9,13, metalloendopeptidase activity (EC 3.4.24.-)
Where:
  MMP1,8,9,13 = any of MMP1(100-469), MMP13, MMP8, MMP9(107-707)
Evidence (PubMed): 8999957, 17298441, 6270089, 15257288, 3038863, 20666994, 2548603, 8609233, 8576151
Followed by: step 10

Reaction 4: Collagen type VIII degradation by MMP1
Inputs: Collagen type VIII fibril
Outputs: Cleaved collagen type VIII fibril
Compartment: extracellular region
Enzyme or catalyst: MMP1(100-469), metalloendopeptidase activity (EC 3.4.24.-)
Evidence (PubMed): 6630235, 10428768, 6694361, 22002996, 9438378, 2226849
Followed by: step 10

Reaction 5: Collagen type III degradation by MMP15
Inputs: Collagen type III fibril
Outputs: Cleaved collagen type III fibril
Compartment: extracellular region
Enzyme or catalyst: MMP15 [plasma membrane], metalloendopeptidase activity (EC 3.4.24.-)
Evidence (PubMed): 12801404, 16825197
Followed by: step 10

Reaction 6: Collagen type IV degradation by MMP2,3,4,9,10,12
Inputs: Collagen IV
Outputs: Cleaved collagen type IV networks
Compartment: extracellular region
Enzyme or catalyst: MMP2,3,4,9,10,12, metalloendopeptidase activity (EC 3.4.24.-)
Where:
  Collagen IV = any of Collagen type IV alpha1.alpha1.alpha2 network, Collagen type IV alpha1.alpha2.alpha5.alpha6 network
  Cleaved collagen type IV networks = any of Cleaved collagen type IV alpha1.alpha1.alpha2 network, Cleaved collagen type IV alpha1.alpha2.alpha5.alpha6 network
  MMP2,3,4,9,10,12 = any of MMP2(110-660), MMP3(100-477), MMP7(95-267), MMP9(107-707), MMP10 (MMP3), MMP12
Evidence (PubMed): 3095317, 6298220, 6258630, 2169335, 11375996, 1649600, 3997977, 17088321, 8920930, 3477804, 1379048, 3223920, 2548603, 2253219, 8314909, 2430974, 11025665
Followed by: step 10

Reaction 7: Collagen type III degradation by MMP14
Inputs: Collagen type III fibril
Outputs: Cleaved collagen type III fibril
Compartment: extracellular region
Enzyme or catalyst: MMP14,TMPRSS6 [plasma membrane], metalloendopeptidase activity (EC 3.4.24.-)
Where:
  MMP14,TMPRSS6 = any of MMP14, TMPRSS6
Evidence (PubMed): 8999957
Followed by: step 10

Reaction 8: Collagen type V degradation by MMP2,9,10
Inputs: Collagen V
Outputs: Cleaved collagen type V fibril
Compartment: extracellular region
Enzyme or catalyst: MMP2,9,10, metalloendopeptidase activity (EC 3.4.24.-)
Where:
  MMP2,9,10 = any of MMP10 (MMP3), MMP2(110-660), MMP9(107-707)
Evidence (PubMed): 6285893, 3346334, 15383546, 8037728, 2548603, 8305481, 9425231, 22382088, 7041891, 14623400, 8314909, 10796876
Followed by: step 10

Reaction 9: Collagen type XII degradation by MMP12
Inputs: Collagen type XII
Outputs: Cleaved collagen type XII
Compartment: extracellular region
Enzyme or catalyst: MMP12, metalloendopeptidase activity (EC 3.4.24.-)
Where:
  Collagen type XII = complex of 3 3x4Hyp-3Hyp-GalHyl-COL12A1
  3x4Hyp-3Hyp-GalHyl-COL12A1: with 3 x (2S,4R)-4-hydroxyproline, (2S,3S)-3-hydroxyproline, O5-galactosyl-L-hydroxylysine
  Cleaved collagen type XII = complex of 3 3x4Hyp-3Hyp-GalHyl-COL12A1(24-?)
  3x4Hyp-3Hyp-GalHyl-COL12A1(24-?): with 3 x (2S,4R)-4-hydroxyproline, (2S,3S)-3-hydroxyproline, O5-galactosyl-L-hydroxylysine
Evidence (PubMed): 12890494, 1918137, 21670218, 8207089, 7961756, 18983916, 18957791, 21593211, 2026656, 12581868
Followed by: step 10

Reaction 10: Gelatin degradation by MMP1, 2, 3, 7, 8, 9, 12, 13 (degradation)
Inputs: Cleaved collagen fibrils
Compartment: extracellular region
Enzyme or catalyst: MMP1-3, 7-9, 12, 13, metalloendopeptidase activity
Where:
  Cleaved collagen fibrils = any of Cleaved collagen type II fibril, Cleaved collagen type III fibril, Cleaved collagen type VIII fibril, Cleaved collagen type X fibril, Cleaved collagen type XI fibril, Cleaved collagen type IV networks
  MMP1-3, 7-9, 12, 13 = any of MMP1(100-469), MMP12, MMP13, MMP2(110-660), MMP3(100-477), MMP7(95-267), MMP8, MMP9(107-707)
Evidence (PubMed): 7674939, 10809722, 15257288, 8463259, 8920930, 9651395, 6285893, 11577169, 9092507, 2995374, 2834383, 2551898, 2845110, 10551873, 8576151

Reaction 11: Collagen type XVIII endostatin release
Inputs: Collagen type XVIII multimer
Outputs: 3x4Hyp-3Hyp-GalHyl-COL18A1(?-1754) + Cleaved collagen type XVIII multimer
Compartment: extracellular region
Enzyme or catalyst: Endostatin-releasing proteases, serine-type endopeptidase activity (EC 3.4.21.-)
Where:
  3x4Hyp-3Hyp-GalHyl-COL18A1(?-1754): with 3 x (2S,4R)-4-hydroxyproline, (2S,3S)-3-hydroxyproline, O5-galactosyl-L-hydroxylysine
  Endostatin-releasing proteases = any of MMP13, MMP3(100-477), MMP7(95-267), MMP9(107-707), MMP20, MMP12, Cathepsin L1, CTSB(80-126)
  Cathepsin L1 = complex of CTSL3(292-333), CTSL3(114-288)
Evidence (PubMed): 9459295, 14698617, 9008168, 11119712, 15254016, 12376553, 15950618, 20040604, 10716919, 11581192
Followed by: step 12

Reaction 12: Endostatin degradation by cathepsins (degradation)
Inputs: 3x4Hyp-3Hyp-GalHyl-COL18A1(?-1754)
Compartment: extracellular region
Enzyme or catalyst: Endostatin-degrading cathepsins, serine-type endopeptidase activity
Where:
  Endostatin-degrading cathepsins = any of Cathepsin L1, Cathepsin D dimer, Cathepsin B dimer
  Cathepsin D dimer = complex of CTSD(169-412), CTSD(65-161)
  Cathepsin B dimer = complex of CTSB(129-333), CTSB(80-126)
Evidence (PubMed): 11119712

Reaction 13: Collagen type XXV ectomain shedding
Inputs: Collagen type XXV [plasma membrane]
Outputs: 3 3x4Hyp-3Hyp-GalHyl-COL25A1(?-654) [extracellular region] + Cleaved collagen type XXV [plasma membrane]
Enzyme or catalyst: FURIN [plasma membrane], serine-type endopeptidase activity (EC 3.4.21.-)
Where:
  Collagen type XXV = complex of 3 Collagen alpha-1(XXV) chains
  Collagen alpha-1(XXV) chains = any of 3x4Hyp-3Hyp-GalHyl-COL25A1(1-654), COL26A1
  3x4Hyp-3Hyp-GalHyl-COL25A1(1-654): with 3 x (2S,4R)-4-hydroxyproline, (2S,3S)-3-hydroxyproline, O5-galactosyl-L-hydroxylysine
  3x4Hyp-3Hyp-GalHyl-COL25A1(?-654): with 3 x (2S,4R)-4-hydroxyproline, (2S,3S)-3-hydroxyproline, O5-galactosyl-L-hydroxylysine
  Cleaved collagen type XXV = complex of 3 COL25A1 {3 x (2S,4R)-4-hydroxyproline, (2S,3S)-3-hydroxyproline, O5-galactosyl-L-hydroxylysine}
Evidence (PubMed): 11927537, 15615705, 15853808

Reaction 14: Collagen type XV restin release
Inputs: Collagen type XV multimer
Outputs: Cleaved collagen type XV multimer + 3 3x4Hyp-3Hyp-GalHyl-COL15A1(1212-1388)
Compartment: extracellular region
Where:
  3x4Hyp-3Hyp-GalHyl-COL15A1(1212-1388): with 3 x (2S,4R)-4-hydroxyproline, (2S,3S)-3-hydroxyproline, O5-galactosyl-L-hydroxylysine
Evidence (PubMed): 9176399, 17355226, 20980607, 20040604, 20847313, 15684329, 10966814, 10049780

Reaction 15: PXLP-K278-PHYKPL tetramer hydrolyses 5PHL
Inputs: H2O + 5PHL
Outputs: Pi + NH4+ + 2AMAS
Compartment: mitochondrial matrix
Enzyme or catalyst: PHYKPL tetramer, lyase activity (EC 4)
Where:
  5PHL = erythro-5-phosphonatoooxy-L-lysinium(1-)
  2AMAS = L-allysine zwitterion
  PHYKPL tetramer = complex of 4 PXLP-K278-PHYKPL
  PXLP-K278-PHYKPL: with N6-pyridoxal phosphate-L-lysine at 278
Evidence (PubMed): 22241472
Follows, from another pathway: HYKK phosphorylates 5HLYS (in Lysine catabolism)
Leads on, in another pathway, to: alpha-aminoadipoate semialdehyde + NAD+ => alpha-aminoadipate + NADH + H+ (in Lysine catabolism)

Reaction 16: Collagen type XIX degradation (degradation)
Inputs: Collagen type XIX
Compartment: extracellular region
Where:
  Collagen type XIX = complex of 3 3x4Hyp-3Hyp-GalHyl-COL19A1
  3x4Hyp-3Hyp-GalHyl-COL19A1: with 3 x (2S,4R)-4-hydroxyproline, (2S,3S)-3-hydroxyproline, O5-galactosyl-L-hydroxylysine
Evidence (PubMed): 7775380, 17308049, 11169848, 12579531, 12788917

Reaction 17: Collagen type XIII ectodomain shedding
Inputs: Collagen type XIII [plasma membrane]
Outputs: 3 3x4Hyp-3Hyp-GalHyl-COL13A1(?-717) [extracellular region] + Cleaved collagen type XIII [plasma membrane]
Where:
  Collagen type XIII = complex of 3 3x4Hyp-3Hyp-GalHyl-COL13A1
  3x4Hyp-3Hyp-GalHyl-COL13A1: with 3 x (2S,4R)-4-hydroxyproline, (2S,3S)-3-hydroxyproline, O5-galactosyl-L-hydroxylysine
  3x4Hyp-3Hyp-GalHyl-COL13A1(?-717): with 3 x (2S,4R)-4-hydroxyproline, (2S,3S)-3-hydroxyproline, O5-galactosyl-L-hydroxylysine
  Cleaved collagen type XIII = complex of 3 COL13A1 {3 x (2S,4R)-4-hydroxyproline, (2S,3S)-3-hydroxyproline, O5-galactosyl-L-hydroxylysine}
Evidence (PubMed): 20844119, 10722741, 15005656, 10713152, 11013208, 16091016, 11956183, 9624150, 11223332

Participating genes (25): COL12A1, COL13A1, COL15A1, COL18A1, COL19A1, COL25A1, COL26A1, CTSB, CTSD, CTSL3, FURIN, MMP1, MMP12, MMP13, MMP14, MMP15, MMP2, MMP20, MMP3, MMP7, MMP8, MMP9, PHYKPL, PRSS2, TMPRSS6